One carbon pool by folate - Pseudomonas brenneri
KEGG pathway pbre00670
Organism: Pseudomonas brenneri (Prokaryotes > Bacteria > other Gammaproteobacteria > Pseudomonas)
The steps and any description are KEGG's general ones. This genome's genes are matched to them by orthology.
Class: Metabolism > Metabolism of cofactors and vitamins

## Methionine degradation (module M00035, complete in this genome)
(1) L-Methionine => S-Adenosyl-L-methionine. Orthophosphate + Diphosphate + S-Adenosyl-L-methionine <=> ATP + L-Methionine + H2O (R00177, EC 2.5.1.6). Catalysed by S-adenosylmethionine synthetase: metK (QDY63_27885).
(2) S-Adenosyl-L-methionine => S-Adenosyl-L-homocysteine. S-Adenosyl-L-methionine + DNA cytosine <=> S-Adenosyl-L-homocysteine + 5-Methylcytosine in DNA (R04858, EC 2.1.1.37). Catalysed by DNA (cytosine-5)-methyltransferase 1: QDY63_02785, QDY63_10775.
(3) S-Adenosyl-L-homocysteine => L-Homocysteine. S-Adenosyl-L-homocysteine + H2O <=> Adenosine + L-Homocysteine (R00192, EC 3.13.2.1). Catalysed by adenosylhomocysteinase: ahcY (QDY63_27935).
(4) L-Serine + L-Homocysteine => L-Cystathionine. L-Serine + L-Homocysteine <=> L-Cystathionine + H2O (R01290, EC 4.2.1.22). Catalysed by cystathionine beta-synthase: QDY63_12855.

## Betaine biosynthesis, choline => betaine (module M00555, complete in this genome)
(1) Choline => Betaine aldehyde. Choline + Acceptor <=> Betaine aldehyde + Reduced acceptor (R01025, EC 1.1.99.1). Catalysed by choline dehydrogenase: betA (QDY63_27770).
(2) Betaine aldehyde => Betaine. Betaine aldehyde + NAD+ + H2O <=> Betaine + NADH + 2 H+ (R02565, EC 1.2.1.8). Catalysed by betaine-aldehyde dehydrogenase: QDY63_09740, betB (QDY63_27765). Alternatively: Betaine aldehyde + NADP+ + H2O <=> Betaine + NADPH + 2 H+ (R02566, EC 1.2.1.8). Catalysed by betaine-aldehyde dehydrogenase: QDY63_09740, betB.

## C1-unit interconversion, prokaryotes (module M00140, partly present)
(1) Tetrahydrofolate <=> 5,10-Methylenetetrahydrofolate. 5,10-Methylenetetrahydrofolate + Glycine + H2O <=> Tetrahydrofolate + L-Serine (R00945, EC 2.1.2.1). Catalysed by glycine hydroxymethyltransferase: glyA (QDY63_25480), QDY63_27585.
(2) 5,10-Methylenetetrahydrofolate <=> 5,10-Methenyltetrahydrofolate. 5,10-Methylenetetrahydrofolate + NADP+ <=> 5,10-Methenyltetrahydrofolate + NADPH (R01220, EC 1.5.1.5). Catalysed by methylenetetrahydrofolate dehydrogenase (NADP+) / methenyltetrahydrofolate cyclohydrolase: folD (QDY63_12030).
(3) 5,10-Methenyltetrahydrofolate <=> 10-Formyltetrahydrofolate. 5,10-Methenyltetrahydrofolate + H2O <=> 10-Formyltetrahydrofolate + H+ (R01655, EC 3.5.4.9). Catalysed by methylenetetrahydrofolate dehydrogenase (NADP+) / methenyltetrahydrofolate cyclohydrolase: folD.
(4) 10-Formyltetrahydrofolate <=> Tetrahydrofolate. Reaction R00943. No gene is listed for this step.

## Further reactions
* 5-Methyltetrahydrofolate <=> Tetrahydrofolate. 5-Methyltetrahydrofolate + L-Homocysteine <=> Tetrahydrofolate + L-Methionine (R00946, EC 2.1.1.13). Catalysed by 5-methyltetrahydrofolate--homocysteine methyltransferase: metH (QDY63_16525).
* Tetrahydrofolate <=> 5,10-Methylenetetrahydrofolate. [Protein]-S8-aminomethyldihydrolipoyllysine + Tetrahydrofolate <=> Dihydrolipoylprotein + 5,10-Methylenetetrahydrofolate + Ammonia (R04125, EC 2.1.2.10). Catalysed by glycine cleavage system T protein (aminomethyltransferase): gcvT (QDY63_22570), gcvT (QDY63_28680).
* 5,10-Methylenetetrahydrofolate <=> Dihydrofolate. dUMP + 5,10-Methylenetetrahydrofolate <=> Dihydrofolate + dTMP (R02101, EC 2.1.1.45). Catalysed by thymidylate synthase: QDY63_28390.
* Dihydrofolate <=> Tetrahydrofolate. Tetrahydrofolate + NAD+ <=> Dihydrofolate + NADH + H+ (R00936, EC 1.5.1.3). Catalysed by dihydrofolate reductase: QDY63_28335; dihydromonapterin reductase / dihydrofolate reductase: folM (QDY63_05975).
* Dihydrofolate <=> Tetrahydrofolate. Tetrahydrofolate + NADP+ <=> Dihydrofolate + NADPH + H+ (R00939, EC 1.5.1.3). Catalysed by dihydrofolate reductase: QDY63_28335; dihydromonapterin reductase / dihydrofolate reductase: folM.
* 5,10-Methylenetetrahydrofolate <=> Tetrahydrofolate. 5,10-Methylenetetrahydrofolate + dUMP + NADPH + H+ <=> Tetrahydrofolate + dTMP + NADP+ (R06613, EC 2.1.1.148). Catalysed by thymidylate synthase (FAD): thyX (QDY63_14675).
* 5,10-Methylenetetrahydrofolate => 5-Methyltetrahydrofolate. 5-Methyltetrahydrofolate + NAD+ <=> 5,10-Methylenetetrahydrofolate + NADH + H+ (R07168, EC 1.5.1.54). Catalysed by methylenetetrahydrofolate reductase (NADH): metF (QDY63_27940).
* 5,10-Methenyltetrahydrofolate => Folinic acid. Folinic acid <=> 5,10-Methenyltetrahydrofolate + H2O (R02300, EC 2.1.2.10). Catalysed by glycine cleavage system T protein (aminomethyltransferase): gcvT.
* Folinic acid => 5,10-Methenyltetrahydrofolate. ATP + Folinic acid + H+ <=> ADP + Orthophosphate + 5,10-Methenyltetrahydrofolate (R02301, EC 6.3.3.2). Catalysed by 5-formyltetrahydrofolate cyclo-ligase: QDY63_28735.
* 5,10-Methenyltetrahydrofolate => Tetrahydrofolate. 5'-Phosphoribosylglycinamide + 5,10-Methenyltetrahydrofolate + H2O <=> 5'-Phosphoribosyl-N-formylglycinamide + Tetrahydrofolate (R04326, EC 2.1.2.2). Catalysed by phosphoribosylglycinamide formyltransferase 1: purN (QDY63_08750).
* 10-Formyltetrahydrofolate => Tetrahydrofolate. 10-Formyltetrahydrofolate + H2O <=> Formate + Tetrahydrofolate (R00944, EC 3.5.1.10). Catalysed by formyltetrahydrofolate deformylase: purU (QDY63_22785), purU (QDY63_27560).
* 10-Formyltetrahydrofolate <=> Tetrahydrofolate. 10-Formyltetrahydrofolate + 5'-Phosphoribosylglycinamide <=> Tetrahydrofolate + 5'-Phosphoribosyl-N-formylglycinamide (R04325, EC 2.1.2.2). Catalysed by phosphoribosylglycinamide formyltransferase 1: purN.
* 10-Formyltetrahydrofolate <=> Tetrahydrofolate. 10-Formyltetrahydrofolate + 1-(5'-Phosphoribosyl)-5-amino-4-imidazolecarboxamide <=> Tetrahydrofolate + 1-(5'-Phosphoribosyl)-5-formamido-4-imidazolecarboxamide (R04560, EC 2.1.2.3). Catalysed by phosphoribosylaminoimidazolecarboxamide formyltransferase / IMP cyclohydrolase: purH (QDY63_04380).
* Folate => Tetrahydrofolate. Tetrahydrofolate + 2 NAD+ <=> Folate + 2 NADH + 2 H+ (R00937, EC 1.5.1.3). Catalysed by dihydrofolate reductase: QDY63_28335.
* Folate => Tetrahydrofolate. Tetrahydrofolate + 2 NADP+ <=> Folate + 2 NADPH + 2 H+ (R00940, EC 1.5.1.3). Catalysed by dihydrofolate reductase: QDY63_28335.
* Folate <=> Dihydrofolate. Dihydrofolate + NAD+ <=> Folate + NADH + H+ (R02235, EC 1.5.1.3). Catalysed by dihydrofolate reductase: QDY63_28335.
* Folate <=> Dihydrofolate. Dihydrofolate + NADP+ <=> Folate + NADPH + H+ (R02236, EC 1.5.1.3). Catalysed by dihydrofolate reductase: QDY63_28335.

## Other genes on the map
* gcvP (QDY63_22560): (GenBank) aminomethyl-transferring glycine dehydrogenase [K00281; EC 1.4.4.2]
* lpdA (QDY63_09500): (GenBank) dihydrolipoyl dehydrogenase [K00382; EC 1.8.1.4]
* lpdA (QDY63_12585): (GenBank) dihydrolipoyl dehydrogenase [K00382; EC 1.8.1.4]
* gcvH (QDY63_22555): (GenBank) glycine cleavage system protein GcvH [K02437]
* gcvH (QDY63_28675): (GenBank) glycine cleavage system protein GcvH [K02437]

## Modules complete in this genome
* Tetrahydrofolate biosynthesis, GTP => THF (M00126)
* Methionine degradation (M00035)
* Betaine biosynthesis, choline => betaine (M00555)
* Glycine cleavage system (M00621)
